One subsystem of EMBL GEMs Bacillus gottheilii FJAT 2394, a genome-scale metabolic model of Bacillus gottheilii FJAT 2394: 71 reactions and 71 genes.
The model file names no subsystems; reactions are grouped by the subsystem or pathway that their identifiers have in BiGG, VMH, KEGG or MetaCyc, so a group may be only a fragment of its pathway.

reaction | equation | compartment | EC | gene rule | PMID
2-dehydro-D-gluconate reductase (NADH) | H+ + NADH + 2-Dehydro-D-gluconate -> D-Gluconate + NAD+ | cytosol | - | WP_082851844.1 | -
5-dehydro-D-gluconate reductase | 5-Dehydro-D-gluconate + H+ + NADPH <-> D-Gluconate + NADP+ | cytosol | 1.1.1.69 | WP_066442813.1 or WP_066443080.1 or WP_066449327.1 | -
2-dehydro-D-gluconate reductase (NADPH) | H+ + NADPH + 2-Dehydro-D-gluconate -> D-Gluconate + NADP+ | cytosol | 1.1.1.215 | WP_082851844.1 | -
Arabinose-5-phosphate isomerase | D-Ribulose 5-phosphate <-> D-Arabinose 5-phosphate | cytosol | 5.3.1.13 | WP_066451318.1 | -
Arbutin 6-phosphate glucohydrolase | Arbutin 6-phosphate + H2O -> D-Glucose 6-phosphate + Hydroquinone | cytosol | 3.2.1.86 | WP_066442942.1 or WP_066448273.1 or WP_066451794.1 | -
Fructoselysine phosphate deglycase | Fructoselysine Phosphate + H2O <-> D-Glucose 6-phosphate + L-Lysine | cytosol | - | WP_066451327.1 | -
Phosphoglucomutase | D-Glucose 1-phosphate <-> D-Glucose 6-phosphate | cytosol | 5.4.2.5 | WP_066441415.1 | -
Aldehyde dehydrogenase (butanal, NAD) | Butanal + H2O + NAD+ -> Butyrate (n-C4:0) + 2 H+ + NADH | cytosol | - | WP_066445181.1 | -
N-acetyl-D-mannosamine kinase | N-Acetyl-D-mannosamine + ATP -> N-Acetyl-D-mannosamine 6-phosphate + ADP + H+ | cytosol | 2.7.1.60 | WP_066442607.1 | -
N-acetylmannosamine 6-phosphate epimerase | N-Acetyl-D-mannosamine 6-phosphate <-> N-Acetyl-D-glucosamine 6-phosphate | cytosol | 5.1.3.9 | WP_066448997.1 | -
N-acetylglucosamine-6-phosphate deacetylase | N-Acetyl-D-glucosamine 6-phosphate + H2O -> Acetate + D-Glucosamine 6-phosphate | cytosol | 3.5.1.25 | WP_082851579.1 | -
Glucosamine-6-phosphate deaminase | D-Glucosamine 6-phosphate + H2O -> D-Fructose 6-phosphate + Ammonium | cytosol | 3.5.99.6 | WP_066442147.1 | -
D-fructose 6-phosphate phosphatase | D-Fructose 6-phosphate + H2O -> D-Fructose + Phosphate | cytosol | - | WP_066444995.1 or WP_066447634.1 | -
Hexokinase (D-fructose:ATP) | ATP + D-Fructose -> ADP + D-Fructose 6-phosphate + H+ | cytosol | 2.7.1.4 | WP_066442457.1 | -
Mannitol-1-phosphate 5-dehydrogenase | D-Mannitol 1-phosphate + NAD+ <-> D-Fructose 6-phosphate + H+ + NADH | cytosol | 1.1.1.17 | WP_066442857.1 | -
L-fucose isomerase | D Arabinose <-> D-Ribulose | cytosol | 5.3.1.3 | WP_066446359.1 | -
L-arabinose isomerase | L-Arabinose <-> L-Ribulose | cytosol | 5.3.1.4 | - | -
L-ribulokinase (L-ribulose) | ATP + L-Ribulose -> ADP + H+ + L-Ribulose 5-phosphate | cytosol | 2.7.1.16 | WP_066442491.1 | -
L-ribulose-phosphate 4-epimerase | L-Ribulose 5-phosphate <-> D-Xylulose 5-phosphate | cytosol | 5.1.3.4 | WP_066442994.1 | -
Arginine deiminase | L-Arginine + H2O -> L-Citrulline + Ammonium | cytosol | 3.5.3.6 | WP_066445634.1 | -
6-phospho-beta-glucosidase | H2O + 6pgg c -> D-Glucose 6-phosphate + D-Glucose | cytosol | - | WP_066442942.1 or WP_066448273.1 | -
3,5-cyclic-nucleotide phosphodiesterase | H2O + Cyclic diguanosine monophosphate -> H+ + 5-Phosphoguanylyl(3->5)guanosine | cytosol | - | WP_066442772.1 or WP_066444632.1 or WP_066444673.1 or WP_066444736.1 or WP_066444865.1 or WP_066445382.1 or WP_066447679.1 | -
2-dehydro-3-deoxygluconokinase | 2-Dehydro-3-deoxy-D-gluconate + ATP -> 2-Dehydro-3-deoxy-D-gluconate 6-phosphate + ADP + H+ | cytosol | 2.7.1.45 | WP_066441471.1 | -
Deoxyribokinase | ATP + Deoxyribose -> 2-Deoxy-D-ribose 5-phosphate + ADP + H+ | cytosol | 2.7.1.15 | WP_066442121.1 | -
Deoxyribose-phosphate aldolase | 2-Deoxy-D-ribose 5-phosphate -> Acetaldehyde + Glyceraldehyde 3-phosphate | cytosol | 4.1.2.4 | WP_066443471.1 | -
Aldehyde dehydrogenase (acetaldehyde, NAD) | Acetaldehyde + H2O + NAD+ -> Acetate + 2 H+ + NADH | cytosol | 1.2.1.5 | WP_066444546.1 or WP_066445181.1 | -
Tagatose-bisphosphate aldolase | D-Tagatose 1,6-biphosphate <-> Dihydroxyacetone phosphate + Glyceraldehyde 3-phosphate | cytosol | 4.1.2.40 | - | -
Alkaline phosphatase | Dihydroxyacetone phosphate + H2O -> Dihydroxyacetone + Phosphate | cytosol | 3.1.3.2 | WP_066442502.1 | -
Phosphopentomutase 2 (deoxyribose) | 2-Deoxy-D-ribose 1-phosphate <-> 2-Deoxy-D-ribose 5-phosphate | cytosol | 5.4.2.7 | WP_066443973.1 | -
Beta-fructofuranosidase | H2O + Sucrose 6-phosphate -> D-Fructose + D-Glucose 6-phosphate | cytosol | 3.2.1.26 | WP_066442008.1 | -
Formyl-CoA Transferase | Formyl-CoA + Oxalate <-> Formate + Oxalyl-CoA | cytosol | 2.8.3.16 | WP_082851606.1 | -
Fructose-1-phosphate kinase | ATP + D-Fructose 1-phosphate -> ADP + D-Fructose 1,6-bisphosphate + H+ | cytosol | 2.7.1.56 | WP_066444755.1 | -
Fructoselysine Kinase | ATP + Fructoselysine -> ADP + Fructoselysine Phosphate + H+ | cytosol | - | WP_066442497.1 | -
Galactarate dehydratase | D-Galactarate -> 5-Dehydro-4-deoxy-D-glucarate + H2O | cytosol | 4.2.1.42 | WP_066450144.1 | -
5-dehydro-4-deoxyglucarate aldolase | 5-Dehydro-4-deoxy-D-glucarate -> 2-Hydroxy-3-oxopropanoate + Pyruvate | cytosol | 4.1.2.20 | - | -
Tartronate semialdehyde reductase | 2-Hydroxy-3-oxopropanoate + H+ + NADH <-> (R)-Glycerate + NAD+ | cytosol | 1.1.1.60 | WP_066445416.1 or WP_066445445.1 or WP_066450554.1 | -
Methylisocitrate lyase | Methylisocitrate <-> Pyruvate + Succinate | cytosol | 4.1.3.30 | WP_066445411.1 | -
A-galactosidase (melibiose) | H2O + Melibiose -> D-Galactose + D-Glucose | cytosol | 3.2.1.22 | WP_066447668.1 | -
Galactokinase | ATP + D-Galactose <-> ADP + Alpha-D-Galactose 1-phosphate + H+ | cytosol | 2.7.1.6 | - | -
Glucarate dehydratase | D-Glucarate -> 5-Dehydro-4-deoxy-D-glucarate + H2O | cytosol | 4.2.1.40 | WP_066445449.1 | -
Galactitol-1-phosphate dehydrogenase | Galactitol 1-phosphate + NAD+ <-> H+ + NADH + D-Tagatose 6-phosphate | cytosol | 1.1.1.251, 1.1.1. | WP_066449330.1 | -
Phosphofructokinase | ATP + D-Tagatose 6-phosphate -> ADP + H+ + D-Tagatose 1,6-biphosphate | cytosol | 2.7.1.56 | WP_066443036.1 | -
Hydroxypyruvate reductase (NADH) | H+ + Hydroxypyruvate + NADH -> (R)-Glycerate + NAD+ | cytosol | 1.1.1.81 | WP_066449354.1 or WP_082851844.1 | -
Hydroxypyruvate reductase (NADPH) | H+ + Hydroxypyruvate + NADPH -> (R)-Glycerate + NADP+ | cytosol | 1.1.1.81 | WP_082851844.1 | -
Lactaldehyde dehydrogenase | H2O + L-Lactaldehyde + NAD+ -> 2 H+ + L-Lactate + NADH | cytosol | 1.2.1.22 | WP_066445181.1 | -
Maltodextrin glucosidase (maltoheptaose) | H2O + Maltoheptaose -> D-Glucose + Maltohexaose | cytosol | 3.2.1.20 | WP_066447668.1 or WP_066449252.1 | -
Maltodextrin glucosidase (maltohexaose) | H2O + Maltohexaose -> D-Glucose + Maltopentaose | cytosol | 3.2.1.20 | WP_066447668.1 or WP_066449252.1 | -
Maltodextrin glucosidase (maltopentaose) | H2O + Maltopentaose -> D-Glucose + Maltotetraose | cytosol | 3.2.1.74 | WP_066447668.1 or WP_066449252.1 | -
Maltodextrin glucosidase (maltotetraose) | H2O + Maltotetraose -> D-Glucose + Maltotriose | cytosol | - | WP_066447668.1 or WP_066449252.1 | -
Maltodextrin glucosidase (maltotriose) | H2O + Maltotriose -> D-Glucose + Maltose | cytosol | 3.2.1.20 | WP_066447668.1 or WP_066449252.1 | -
Methylmalonyl-CoA decarboxylase | H+ + (S)-Methylmalonyl-CoA -> CO2 + Propanoyl-CoA | cytosol | 4.1.1.9 | - | -
2-methylcitrate synthase | H2O + Oxaloacetate + Propanoyl-CoA -> 2-Methylcitrate + CoA + H+ | cytosol | 2.3.3.5 | WP_066445406.1 | -
Phosphate acetyltransferase | Phosphate + Propanoyl-CoA -> CoA + Propanoyl phosphate | cytosol | 2.3.1.8 | WP_066442247.1 | -
Propionate kinase | ADP + Propanoyl phosphate <-> ATP + Propionate (n-C3:0) | cytosol | 2.7.2.15 | WP_066443018.1 | -
Phenylacetate-CoA ligase | ATP + CoA + Phenylacetic acid -> AMP + Phenylacetyl-CoA + Diphosphate | cytosol | 6.2.1.30 | WP_066445392.1 | -
Phosphoglycolate phosphatase | 2-Phosphoglycolate + H2O -> Glycolate + Phosphate | cytosol | 3.1.3.18 | WP_066442610.1 or WP_066448538.1 or WP_066450115.1 or WP_066451100.1 | -
Phosphomannomutase | D-Mannose 1-phosphate <-> D-Mannose 6-phosphate | cytosol | 5.4.2.8 | WP_066448056.1 | -
Mannose 6-phosphate phosphatase | H2O + D-Mannose 6-phosphate -> D-Mannose + Phosphate | cytosol | - | WP_066442781.1 or WP_066444995.1 or WP_066447634.1 | -
Hexokinase (D-mannose:ATP) | ATP + D-Mannose -> ADP + H+ + D-Mannose 6-phosphate | cytosol | 2.7.1.7 | - | -
Phosphopentomutase | Alpha-D-Ribose 1-phosphate <-> Alpha-D-Ribose 5-phosphate | cytosol | 5.4.2, 5.4.2.2, 5.4.2.7 | WP_066443973.1 | -
Ribose 5-phosphate phosphatase | H2O + Alpha-D-Ribose 5-phosphate -> Phosphate + D-Ribose | cytosol | - | WP_066444995.1 or WP_066447634.1 | -
Ribokinase | ATP + D-Ribose -> ADP + H+ + Alpha-D-Ribose 5-phosphate | cytosol | 2.7.1.15 | WP_066442121.1 or WP_082851593.1 | -
Sucrose hydrolyzing enzyme | H2O + Sucrose -> D-Fructose + D-Glucose | cytosol | 3.2.1.48 | WP_066449252.1 | -
Trehalose-6-phosphate hydrolase | H2O + Alpha,alpha'-Trehalose 6-phosphate -> D-Glucose 6-phosphate + D-Glucose | cytosol | 3.2.1.93 | WP_066447281.1 | -
UDPglucose 4-epimerase | UDPglucose <-> UDPgalactose | cytosol | 5.1.3.2 | WP_066442431.1 or WP_066442538.1 or WP_066442548.1 or WP_066445628.1 or WP_066445780.1 or WP_066445793.1 | -
4-methyl-2-oxopentaoate dehydrogenase (ferredoxin) | 4-Methyl-2-oxopentanoate + CoA + Ferredoxin (oxidized form 4:2) <-> CO2 + H+ + Isovaleryl-CoA + Ferredoxin (reduced form 4:2) | cytosol | - | - | -
Xylose isomerase | D-Xylose <-> D-Xylulose | cytosol | 5.3.1.5 | - | -
Xylulokinase | ATP + D-Xylulose -> ADP + H+ + D-Xylulose 5-phosphate | cytosol | 2.7.1.17 | - | -
Glycerol-3-phosphatase | Glycerol 3-phosphate + H2O -> Glycerol + Phosphate | cytosol | 3.1.3.21 | WP_066444995.1 or WP_066447634.1 | -
Glycerol dehydrogenase | Glycerol + NAD+ -> Dihydroxyacetone + H+ + NADH | cytosol | 1.1.1.6 | WP_066450135.1 | -
Glycerol kinase | ATP + Glycerol -> ADP + Glycerol 3-phosphate + H+ | cytosol | 2.7.1.30 | WP_066442055.1 | -

Genes: WP_082851844.1, WP_066442813.1, WP_066443080.1, WP_066449327.1, WP_066451318.1, WP_066442942.1, WP_066448273.1, WP_066451794.1, WP_082851579.1, WP_066444546.1, WP_066445181.1, WP_066442502.1, WP_066448997.1, WP_066442607.1, WP_066446359.1, WP_066445634.1, WP_066442772.1, WP_066444632.1, WP_066444673.1, WP_066444736.1, WP_066444865.1, WP_066445382.1, WP_066447679.1, WP_066441471.1, WP_066442121.1, WP_066443471.1, WP_066444995.1, WP_066447634.1, WP_066442008.1, WP_082851606.1, WP_066444755.1, WP_066451327.1, WP_066442497.1, WP_066442147.1, WP_066450144.1, WP_066447668.1, WP_066445449.1, WP_066449330.1, WP_066450135.1, WP_066442055.1, WP_066442457.1, WP_066449354.1, WP_066442857.1, WP_066445411.1, WP_066445406.1, WP_066449252.1, WP_066442781.1, WP_066445392.1, WP_066443036.1, WP_066442610.1, WP_066448538.1, WP_066450115.1, WP_066451100.1, WP_066441415.1, WP_066448056.1, WP_066443018.1, WP_066443973.1, WP_066442247.1, WP_082851593.1, WP_066442491.1, WP_066442994.1, WP_066447281.1, WP_066445416.1, WP_066445445.1, WP_066450554.1, WP_066442431.1, WP_066442538.1, WP_066442548.1, WP_066445628.1, WP_066445780.1, WP_066445793.1

Subsystem: Alternate Carbon Metabolism